mmsyn_V5_bmb_sw_exnh3_06 (c-mayer/ECMproject): Glycolysis / Gluconeogenesis
Organism: synthetic bacterium JCVI-Syn3A
10 reactions and 10 genes.
The model file names no subsystems; reactions are grouped by the subsystem or pathway that their identifiers have in BiGG, VMH, KEGG or MetaCyc, so a group may be only a fragment of its pathway.

- D-Glucose 6-phosphate -> D-Fructose 6-phosphate in the cytosol. Glucose-6-phosphate isomerase (EC 5.3.1.9), encoded by MMSYN1_0445.
- ATP + D-Fructose 6-phosphate -> ADP + D-Fructose 1,6-bisphosphate + H+ in the cytosol. Phosphofructokinase (EC 2.7.1.11), encoded by MMSYN1_0220.
- D-Fructose 1,6-bisphosphate -> Dihydroxyacetone phosphate + Glyceraldehyde 3-phosphate in the cytosol. Fructose-bisphosphate aldolase (EC 4.1.2.13), encoded by MMSYN1_0131.
- Dihydroxyacetone phosphate -> Glyceraldehyde 3-phosphate in the cytosol. Triose-phosphate isomerase (EC 5.3.1.1), encoded by MMSYN1_0727.
- Glyceraldehyde 3-phosphate + NAD+ + Phosphate -> 3-Phospho-D-glyceroyl phosphate + H+ + NADH in the cytosol. Glyceraldehyde-3-phosphate dehydrogenase (EC 1.2.1.12, 1.2.1.59), encoded by MMSYN1_0607.
- 3-Phospho-D-glyceroyl phosphate + ADP -> 3-Phospho-D-glycerate + ATP in the cytosol. Phosphoglycerate kinase (EC 2.7.2.3), encoded by MMSYN1_0606.
- 3-Phospho-D-glycerate -> D-Glycerate 2-phosphate in the cytosol. Phosphoglycerate mutase (EC 5.4.2.1, 5.4.2.11, 5.4.2.12), encoded by MMSYN1_0729.
- D-Glycerate 2-phosphate -> H2O + Phosphoenolpyruvate in the cytosol. Enolase (EC 4.2.1.11), encoded by MMSYN1_0213.
- ADP + H+ + Phosphoenolpyruvate -> ATP + Pyruvate in the cytosol. Pyruvate kinase (EC 2.7.1.40), encoded by MMSYN1_0221.
- H+ + NADH + Pyruvate -> L-Lactate + NAD+ in the cytosol. L-lactate dehydrogenase (EC 1.1.1.27), encoded by MMSYN1_0475.